L-arginine biosynthesis in Thermochaetoides thermophila DSM 1495

Class: Amino-acid biosynthesis. Proteins placed by automatic annotation (unreviewed entries).

Sub-pathway: L-arginine from L-ornithine and carbamoyl phosphate
Step 3 of 3: argininosuccinate lyase (EC 4.3.2.1). Genes: CTHT_0047460 (G0S9W9)
  2-(N(omega)-L-arginino)succinate = fumarate + L-arginine [RHEA:24020]

Sub-pathway: N(2)-acetyl-L-ornithine from L-glutamate
Step 1 of 4: amino-acid N-acetyltransferase (EC 2.3.1.1). Genes: CTHT_0032970 (G0S5H4)
  L-glutamate + acetyl-CoA = N-acetyl-L-glutamate + CoA + H(+) [RHEA:24292]
Step 1 of 4: amino-acid N-acetyltransferase (EC 2.3.1.1); glutamate N-acetyltransferase (EC 2.3.1.35). Genes: CTHT_0066530 (G0SGJ3)
  L-glutamate + acetyl-CoA = N-acetyl-L-glutamate + CoA + H(+) [RHEA:24292]
  N(2)-acetyl-L-ornithine + L-glutamate = N-acetyl-L-glutamate + L-ornithine [RHEA:15349]

Not placed at a step:
Member: nicotinate-nucleotide diphosphorylase (carboxylating) (EC 2.4.2.19). Genes: CTHT_0014810 (G0S1U1)
  nicotinate beta-D-ribonucleotide + CO2 + diphosphate = quinolinate + 5-phospho-alpha-D-ribose 1-diphosphate + 2 H(+) [RHEA:12733]
Member: phenylalanine--tRNA ligase (EC 6.1.1.20). Genes: CTHT_0016030 (G0S254)
  tRNA(Phe) + L-phenylalanine + ATP = L-phenylalanyl-tRNA(Phe) + AMP + diphosphate + H(+) [RHEA:19413]
Other members. Genes: CTHT_0015760 (G0S227)
